Transport, Outer Membrane in Granulicoccus phenolivorans DSM 17626
Subsystem of EMBL GEMs Granulicoccus phenolivorans DSM 17626, a genome-scale metabolic model of Granulicoccus phenolivorans DSM 17626. It holds 11 reactions and 1 gene.
The model file names no subsystems; reactions are grouped by the subsystem or pathway that their identifiers have in BiGG, VMH, KEGG or MetaCyc, so a group may be only a fragment of its pathway.

reaction | equation | compartment | EC | gene rule | PMID
3_4DHBZt2: 3,4DHBZt2 | 3,4-Dihydroxybenzoate [extracellular space] <=> 3,4-Dihydroxybenzoate [periplasm] | several | - | - | -
3OXOADPt_ex: 3OXOADPt LPAREN ex RPAREN | 3-Oxoadipate [extracellular space] <=> 3-Oxoadipate [periplasm] | several | - | - | -
4HBZtex: 4-Hydroxybenzoate transport (extracellular) | 4-Hydroxybenzoate [extracellular space] <=> 4-Hydroxybenzoate [periplasm] | several | - | - | -
BZALCtex: Benzyl alcohol transport via diffusion (extraorganism to periplasm) | Benzyl alcohol [periplasm] <=> Benzyl alcohol [extracellular space] | several | - | - | -
BZtex: Benzoate transport via diffusion (extracellular to periplasm) | Benzoate [extracellular space] <=> Benzoate [periplasm] | several | - | - | -
DDCAtexi: Fatty acid (dodecanoate) transport via facilitated irreversible diffusion (extracellular to periplasm) | Dodecanoate (n-C12:0) [extracellular space] => Dodecanoate (n-C12:0) [periplasm] | several | - | - | -
HPAtex: 4-hydroxyphenylacetate transport via diffusion (extracellular to periplasm) | 4-Hydroxyphenylacetate [extracellular space] <=> 4-Hydroxyphenylacetate [periplasm] | several | - | WP_026928159.1 | -
M_Xylt1: Xylt1 | M-Xylene [extracellular space] <=> M-Xylene [periplasm] | several | - | - | -
PHEMEtiex: Protoheme transport irreversible out via diffusion (periplasm to extracellular) | Protoheme [periplasm] => Protoheme [extracellular space] | several | - | - | -
P_Xylt1: P Xylt1 | P-methyltoluene [extracellular space] <=> P-methyltoluene [periplasm] | several | - | - | -
SALCHS4FEtonex: Salmochelin S4 Fe III transport via ton system extracellular | H+ [periplasm] + Salmochelin-S4-Fe-III [extracellular space] => H+ [cytosol] + Salmochelin-S4-Fe-III [periplasm] | several | - | - | -